MapMan bin: External stimuli response > pathogen > pattern-triggered immunity (PTI) network > fungal elicitor response > protein kinase (PBL27/RLCK185)
Species: Actinidia chinensis
Database: MapMan bin assignment (PLAZA 5.0)
Identifier: 26.9.1.2.3
Parent bin: External stimuli response > pathogen > pattern-triggered immunity (PTI) network > fungal elicitor response

Genes assigned to this bin (6):
Actinidia28588, Actinidia09617, Actinidia01939, Actinidia00048, Actinidia30612, Actinidia22138
